phaeogem Fistulifera solaris: folate transformations I
Organism: Fistulifera solaris
10 reactions and 30 genes.

reaction | equation | compartment | EC | gene rule | PMID
5-formyltetrahydrofolate cyclo-ligase | a (6S)-5-formyltetrahydrofolate + ATP -> a 5,10-methenyltetrahydrofolate + ADP + phosphate | cytosol | - | (FisN_12Hu225) or (FisN_7Hh021 and FisN_7Lh021) | -
methylenetetrahydrofolate dehydrogenase (NADP+) / methenyltetrahydrofolate cyclohydrolase / formyltetrahydrofolate synthetase | a 5,10-methenyltetrahydrofolate + H2O <-> an N10-formyltetrahydrofolate + H+ | cytosol | - | (FisN_13Lh315 and FisN_13Hh315) or (FisN_13Lh235 and FisN_13Hh235) | -
methylenetetrahydrofolate dehydrogenase (NADP+) / methenyltetrahydrofolate cyclohydrolase / formyltetrahydrofolate synthetase | a 5,10-methylenetetrahydrofolate + NADP+ <-> a 5,10-methenyltetrahydrofolate + NADPH | cytosol | - | (FisN_13Lh315 and FisN_13Hh315) or (FisN_13Lh235 and FisN_13Hh235) | -
methylenetetrahydrofolate dehydrogenase (NAD+) | a 5,10-methylenetetrahydrofolate + NAD+ -> a 5,10-methenyltetrahydrofolate + NADH | cytosol | - | (FisN_1Hh252 and FisN_1Lh252) or (FisN_10Hu006 and FisN_1Lh252 and FisN_1Hh252) | -
methylenetetrahydrofolate reductase (NADPH) | a 5-methyltetrahydrofolate + NAD(P)+ <-> a 5,10-methylenetetrahydrofolate + NAD(P)H + H+ | cytosol | - | (FisN_8Lh186 and FisN_8Hh186) or (FisN_1Lu325) or (FisN_8Lh197 and FisN_8Hh197) | -
glycine cleavage system H protein | glycine + a tetrahydrofolate + NAD+ <-> NADH + a 5,10-methylenetetrahydrofolate + ammonium + CO2 | cytosol | - | (FisN_5Lh467 and FisN_5Hh467) or (FisN_1Hh476 and FisN_1Lh476) | -
glycine hydroxymethyltransferase | L-serine + a tetrahydrofolate <-> glycine + a 5,10-methylenetetrahydrofolate + H2O | cytosol | - | (FisN_31Hh050 and FisN_31Lh050) or (FisN_25Lh001 and FisN_25Hh001) or (FisN_5Lh467 and FisN_5Hh467) or (FisN_3Hh050 and FisN_20Hu015 and FisN_25Hh001 and FisN_25Lh001 and FisN_3Lh050) | -
methylenetetrahydrofolate reductase (NADPH) | a 5,10-methylenetetrahydrofolate + NADPH + H+ -> a 5-methyltetrahydrofolate + NADP+ | cytosol | - | (FisN_8Lh186) or (FisN_1Lu325) or (FisN_8Hh186) | -
5-methyltetrahydrofolate--homocysteine methyltransferase | a 5-methyltetrahydrofolate + L-homocysteine -> L-methionine + a tetrahydrofolate | cytosol | - | (FisN_24Lh194 and FisN_24Hh194) or (FisN_15Lh298 and FisN_15Hh298) | -
methylenetetrahydrofolate dehydrogenase (NADP+) / methenyltetrahydrofolate cyclohydrolase / formyltetrahydrofolate synthetase | a tetrahydrofolate + ATP + formate -> an N10-formyltetrahydrofolate + ADP + phosphate | cytosol | - | FisN_13Lh315 and FisN_13Hh315 | -

Genes: FisN_1Hh252, FisN_1Lh252, FisN_10Hu006, FisN_8Lh186, FisN_8Hh186, FisN_1Lu325, FisN_8Lh197, FisN_8Hh197, FisN_12Hu225, FisN_7Hh021, FisN_7Lh021, FisN_13Lh315, FisN_13Hh315, FisN_5Lh467, FisN_5Hh467, FisN_1Hh476, FisN_1Lh476, FisN_31Hh050, FisN_31Lh050, FisN_25Lh001, FisN_25Hh001, FisN_3Hh050, FisN_20Hu015, FisN_3Lh050, FisN_24Lh194, FisN_24Hh194, FisN_15Lh298, FisN_15Hh298, FisN_13Lh235, FisN_13Hh235